A KEGG organism pathway
Organism: Marinobacterium sediminicola (Prokaryotes > Bacteria > other Gammaproteobacteria > Marinobacterium)
Projected from a reference pathway through KEGG orthologs, so not all of it need apply to this organism.

[Reaction sequence 1]
1. L-Glutamate => N-Acetyl-L-glutamate. Acetyl-CoA + L-Glutamate <=> CoA + N-Acetyl-L-glutamate (R00259, EC 2.3.1.1). Catalysed by glutamate N-acetyltransferase / amino-acid N-acetyltransferase: argJ (LN244_05285); amino-acid N-acetyltransferase: argA (LN244_15745).
2. N-Acetyl-L-glutamate => N-Acetyl-L-glutamate 5-phosphate. ATP + N-Acetyl-L-glutamate <=> ADP + N-Acetyl-L-glutamate 5-phosphate (R02649, EC 2.7.2.8). Catalysed by acetylglutamate kinase: argB (LN244_16115).
3. N-Acetyl-L-glutamate 5-phosphate => N-Acetyl-L-glutamate 5-semialdehyde. N-Acetyl-L-glutamate 5-semialdehyde + Orthophosphate + NADP+ <=> N-Acetyl-L-glutamate 5-phosphate + NADPH + H+ (R03443, EC 1.2.1.38). Catalysed by N-acetyl-gamma-glutamyl-phosphate reductase: argC (LN244_14505).
4. N-Acetyl-L-glutamate 5-semialdehyde => N-Acetylornithine. N-Acetylornithine + 2-Oxoglutarate <=> N-Acetyl-L-glutamate 5-semialdehyde + L-Glutamate (R02283, EC 2.6.1.11). Catalysed by acetylornithine/N-succinyldiaminopimelate aminotransferase: LN244_12970.
5. N-Acetylornithine => L-Ornithine. N-Acetylornithine + H2O <=> Acetate + L-Ornithine (R00669, EC 3.5.1.16). Catalysed by acetylornithine deacetylase: argE (LN244_15740). Alternatively: N-Acetylornithine + L-Glutamate <=> L-Ornithine + N-Acetyl-L-glutamate (R02282, EC 2.3.1.35). Catalysed by glutamate N-acetyltransferase / amino-acid N-acetyltransferase: argJ.

[Reaction sequence 2]
1. Carbamoyl phosphate + L-Ornithine => L-Citrulline. Carbamoyl phosphate + L-Ornithine <=> Orthophosphate + L-Citrulline (R01398, EC 2.1.3.3). Catalysed by ornithine carbamoyltransferase: argF (LN244_12975).
2. L-Citrulline + L-Aspartate => N-(L-Arginino)succinate. ATP + L-Citrulline + L-Aspartate <=> AMP + Diphosphate + N-(L-Arginino)succinate (R01954, EC 6.3.4.5). Catalysed by argininosuccinate synthase: LN244_12945.
3. N-(L-Arginino)succinate => L-Arginine + Fumarate. N-(L-Arginino)succinate <=> Fumarate + L-Arginine (R01086, EC 4.3.2.1). Catalysed by argininosuccinate lyase: argH (LN244_15515).

[Reaction sequence 3 (genes listed for only part of it)]
1. Ammonia => L-Glutamine. ATP + L-Glutamate + Ammonia <=> ADP + Orthophosphate + L-Glutamine (R00253, EC 6.3.1.2). Catalysed by glutamine synthetase: glnT (LN244_01120), glnA (LN244_02135).
2. L-Glutamine => Carbamoyl phosphate. 2 ATP + L-Glutamine + HCO3- + H2O <=> 2 ADP + Orthophosphate + L-Glutamate + Carbamoyl phosphate (R00575, EC 6.3.5.5). Catalysed by carbamoyl-phosphate synthase large subunit: carB (LN244_14705); carbamoyl-phosphate synthase small subunit: carA (LN244_14710).
3. Carbamoyl phosphate => L-Citrulline. Reaction R01398 (argF), as in step 1 of reaction sequence 2.
4. L-Citrulline => N-(L-Arginino)succinate. Reaction R01954 (LN244_12945), as in step 2 of reaction sequence 2.
5. N-(L-Arginino)succinate => L-Arginine. Reaction R01086 (argH), as in step 3 of reaction sequence 2.
6. L-Arginine => CO2 + Ammonia. Reaction R13308. No gene is listed for this step.

[Further reactions]
  N-Acetyl-L-citrulline => L-Citrulline. N-Acetyl-L-citrulline + H2O <=> Acetate + L-Citrulline (R09107, EC 3.5.1.16). Catalysed by acetylornithine deacetylase: argE.
  L-Glutamate <=> Ammonia. L-Glutamate + NAD+ + H2O <=> 2-Oxoglutarate + Ammonia + NADH + H+ (R00243, EC 1.4.1.2). Catalysed by glutamate dehydrogenase: LN244_09500.
  L-Glutamate <=> Ammonia. L-Glutamate + NADP+ + H2O <=> 2-Oxoglutarate + Ammonia + NADPH + H+ (R00248, EC 1.4.1.4). Catalysed by glutamate dehydrogenase (NADP+): gdhA (LN244_01740).
  L-Glutamine => Ammonia. L-Glutamine + H2O <=> L-Glutamate + Ammonia (R00256, EC 6.3.5.5). Catalysed by carbamoyl-phosphate synthase large subunit: carB; carbamoyl-phosphate synthase small subunit: carA.
  2-Oxoglutarate => L-Glutamate. L-Alanine + 2-Oxoglutarate <=> Pyruvate + L-Glutamate (R00258, EC 2.6.1.2). Catalysed by alanine-synthesizing transaminase: LN244_09635.
  2-Oxoglutarate => L-Glutamate. L-Aspartate + 2-Oxoglutarate <=> Oxaloacetate + L-Glutamate (R00355, EC 2.6.1.1). Catalysed by aspartate aminotransferase: LN244_02900, LN244_06840; aspartate aminotransferase: LN244_09895.

[Compounds on the reference map, across all species]
CO2; Ammonia; L-Glutamate; 2-Oxoglutarate; L-Aspartate; L-Arginine; L-Glutamine; L-Ornithine; Urea; Fumarate; Carbamoyl phosphate; L-Citrulline; N-Acetylornithine; N-Acetyl-L-glutamate; Urea-1-carboxylate; N-Acetyl-L-glutamate 5-semialdehyde; N-(L-Arginino)succinate; N-Acetyl-L-glutamate 5-phosphate; N-Acetyl-L-citrulline; LysW-L-glutamate; LysW-L-glutamyl 5-phosphate; LysW-L-glutamate 5-semialdehyde; LysW-L-ornithine

Name of this pathway: Arginine biosynthesis - Marinobacterium sediminicola
KEGG pathway msec00220
Class: Metabolism > Amino acid metabolism

[Modules complete in this genome]
  Ornithine biosynthesis, glutamate => ornithine (M00028)
  Arginine biosynthesis, ornithine => arginine (M00844)

[Related pathways]
  Citrate cycle (TCA cycle); Pyrimidine metabolism; Alanine, aspartate and glutamate metabolism; Arginine and proline metabolism; D-Amino acid metabolism; Nitrogen metabolism
